# Peroxisome - Sphingobium phenoxybenzoativorans
KEGG pathway spph04146
Organism: Sphingobium phenoxybenzoativorans (Prokaryotes > Bacteria > Alphaproteobacteria > Sphingobium)
The steps and any description are KEGG's general ones. This genome's genes are matched to them by orthology.
Only part of this genome's gene assignments is listed here.
Class: Cellular Processes > Transport and catabolism

Genes
- KFK14_13595: NADP-dependent isocitrate dehydrogenase [K00031; EC 1.1.1.42]
- KFK14_05035: hydroxymethylglutaryl-CoA lyase [K01640; EC 4.1.3.4]
- KFK14_10775: hydroxymethylglutaryl-CoA lyase [K01640; EC 4.1.3.4]
- KFK14_05385: CoA transferase [K01796; EC 5.1.99.4]
- KFK14_02205: long-chain fatty acid--CoA ligase [K01897; EC 6.2.1.3]
- KFK14_05620: AMP-binding protein [K01897; EC 6.2.1.3]
- KFK14_08295: AMP-binding protein [K01897; EC 6.2.1.3]
- KFK14_22810: AMP-binding protein [K01897; EC 6.2.1.3]
- KFK14_23535: long-chain fatty acid--CoA ligase [K01897; EC 6.2.1.3]
- nudC (KFK14_02700): NAD(+) diphosphatase [K03426; EC 3.6.1.22]
- KFK14_19315: catalase [K03781; EC 1.11.1.6]
- KFK14_09255: Fe-Mn family superoxide dismutase [K04564; EC 1.15.1.1]
- KFK14_13695: superoxide dismutase [K04564; EC 1.15.1.1]
- KFK14_02165: superoxide dismutase family protein [K04565; EC 1.15.1.1]
